Phosphatidylglycerol biosynthesis in Lentibacillus amyloliquefaciens

Class: Phospholipid metabolism. Proteins placed by automatic annotation (unreviewed entries).

Sub-pathway: phosphatidylglycerol from CDP-diacylglycerol
Step 1 of 2: CDP-diacylglycerol--glycerol-3-phosphate 1-phosphatidyltransferase (EC 2.7.8.5). Genes: AOX59_02675 (A0A0U4F4U1)
  a CDP-1,2-diacyl-sn-glycerol + sn-glycerol 3-phosphate = a 1,2-diacyl-sn-glycero-3-phospho-(1'-sn-glycero-3'-phosphate) + CMP + H(+) [RHEA:12593]
